Gut microbiome atlas model msp_0850: Reactions with no subsystem (part 1 of 2)
Organism: unclassified Clostridiales 5 (metagenomic species pangenome msp_0850)
374 reactions.

1. Raffinose:raffinose alpha-D-galactosyltransferase, EC 2.4.1.166
   2 Melitose ⇌ Sucrose + 1F-alpha-D-Galactosylraffinose  (cytosol)

2. Triphosphate phosphohydrolase, EC 3.6.1.25, 3.6.1.1
   Phosphate + PPi → H2O + Triphosphate  (cytosol)

3. adenylate kinase (Inorganic triphosphate), EC 2.7.4.3
   AMP + H+ + Triphosphate ⇌ ADP + PPi  (cytosol)

4. Adenosine 3',5'-bisphosphate 3'(2')-phosphohydrolase, EC 3.1.3.7
   H2O + Adenosine 3-5-bisphosphate → Phosphate + AMP + H+  (cytosol)

5. Acetamide amidohydrolase, EC 3.5.1.4
   H2O + Acetamide → NH3 + Acetate  (cytosol)

6. ATP:D-fructose 6-phosphotransferase, EC 2.7.1.1, 2.7.1.4
   ATP + D-Fructose → ADP + D-fructose-6-phosphate  (cytosol)

7. 6-Phospho-beta-D-glucosyl-(1,4)-D-gluxose glucohydrolase, EC 3.2.1.86
   H2O + cellobiose 6-phoshate → D-Glucose + D-glucose-6-phosphate  (cytosol)

8. Amylomaltase (maltohexaose), EC 2.4.1.25
   Maltose + Maltohexaose ⇌ D-Glucose + Maltoheptaose  (cytosol)

9. Glucokinase, EC 2.7.1.2
   ATP + D-Glucose → ADP + beta-D-Glucose 6-phosphate  (cytosol)

10. beta-glucosidase (methyl-alpha-D-glucoside), EC 3.2.1.21
   H2O + alpha-Methyl-D-glucoside ⇌ D-Glucose + Methanol  (cytosol)

11. beta-glucosidase, EC 3.2.1.21
   H2O + beta-Methylglucoside ⇌ D-Glucose + Methanol  (cytosol)

12. Protein-L-glutamate-O4-methyl-ester acylhydrolase, EC 3.1.1.61
   H2O + Protein glutamate methyl ester ⇌ H+ + Methanol + Protein glutamate  (cytosol)

13. S-Adenosyl-L-methionine:protein-L-glutamate O-methyltransferase, EC 2.1.1.80
   S-Adenosyl-L-methionine + Protein glutamate → S-Adenosyl-homocysteine + Protein glutamate methyl ester  (cytosol)

14. uroporphyrinogen methyltransferase, EC 2.1.1.107
   2 S-Adenosyl-L-methionine + UroporphyrinogenIII ⇌ 2 S-Adenosyl-homocysteine + 4 H+ + Sirohydrochlorin  (cytosol)

15. sirohydrochlorin ferrochelatase
   Fe2+ + Sirohydrochlorin ⇌ 2 H+ + Siroheme  (cytosol)

16. Biomass_Bacteria
   54.613 H2O + 59.98 ATP + 0.001787 NAD + 4.5e-05 NADH + 0.000335 NADPH + 0.000112 NADP + 0.000168 CoA + 0.01128 NH3 + 0.000223 FAD + 0.000223 Pyridoxal phosphate + 0.000223 S-Adenosyl-L-methionine + 0.000279 Acetyl-CoA + 0.2557 L-Glutamate + 0.000223 Heme + 0.003008 Mn2+ + 0.5953 Glycine + 0.003008 Zn2+ + 0.4991 L-Alanine + 0.2091 GTP + 0.3334 L-Lysine + 0.2342 L-Aspartate + 0.000223 GSH + 0.00376 Sulfate + 0.2874 L-Arginine + 0.1298 CTP + 0.2557 L-Glutamine + 0.2097 L-Serine + 0.000223 TPP + 0.003008 Cu2+ + 0.1493 L-Methionine + 0.1401 UTP + 0.004512 Ca2+ + 0.05523 L-Tryptophan + 0.18 L-Phenylalanine + 0.134 L-Tyrosine + 3.1e-05 Malonyl-CoA + 9.8e-05 Succinyl-CoA + 0.08899 L-Cysteine + 0.000223 Tetrahydrofolate + 0.004512 Cl- + 0.4378 L-Leucine + 0.02481 dATP + 0.03327 Putrescine + 0.0921 L-Histidine + 0.000223 5-10-Methylenetetrahydrofolate + 0.2148 L-Proline + 0.2342 L-Asparagine + 0.003008 Co2+ + 0.4119 L-Valine + 0.2465 L-Threonine + 0.000223 10-Formyltetrahydrofolate + 0.000223 Chorismate + 0.000223 Riboflavin + 0.02561 dGTP + 0.007519 Mg + 0.006744 Spermidine + 0.2823 L-Isoleucine + 0.000223 5-Methyltetrahydrofolate + 0.02561 dCTP + 0.02481 TTP + 0.000223 Siroheme + 5.5e-05 Bactoprenyl diphosphate + 0.006767 Fe2+ + 0.006767 fe3 + 0.001345 two linked disacharide tripeptide murein units (uncrosslinked, middle of chain) + 0.000605 two disacharide linked murein units, tripeptide crosslinked tetrapeptide (A2pm->D-ala) (middle of chain) + 0.005381 two linked disacharide tetrapeptide murein units (uncrosslinked, middle of chain) + 0.005448 two disacharide linked murein units, tetrapeptide corsslinked tetrapeptide (A2pm->D-ala) (middle of chain) + 0.000673 three disacharide linked murein units (tetrapeptide crosslinked tetrapeptide (A2pm->D-ala) & tetrapeptide corsslinked tetrapeptide (A2pm->D-ala)) (middle of chain) → 59.81 ADP + 58.8062 Phosphate + 0.7498 PPi + 59.81 H+ + Biomass  (cytosol)

17. 1L-myo-Inositol-1-phosphate lyase (isomerizing), EC 5.5.1.4
   Inositol 1-phosphate ⇌ D-glucose-6-phosphate  (cytosol)

18. Glycerophosphodiester glycerophosphohydrolase, EC 3.1.4.46
   H2O + Glycerophosphodiester → Alcohol + Glycerol-3-phosphate  (cytosol)

19. G3POA_BS, EC 2.3.1.15
   Glycerol-3-phosphate + 0.1 Palmitoyl-CoA + 0.03 strcoa + 0.03 Myristoyl-CoA + 0.07 fa11coa + 0.17 fa12coa + 0.01 fa1coa + 0.2 fa3coa + 0.34 fa4coa + 0.05 fa6coa ⇌ CoA + 0.01 1ag3p_BS  (cytosol)

20. glycerol-3-phosphate O-acyltransferase, EC 2.3.1.15
   Glycerol-3-phosphate + 0.1 Palmitoyl-CoA + 0.03 strcoa + 0.03 Myristoyl-CoA + 0.07 Iso-C17:0 CoA + 0.17 Anteiso-C17:0 CoA + 0.01 Iso-C14:0 CoA + 0.2 Iso-C15:0 CoA + 0.34 Anteiso-C15:0 CoA + 0.05 Iso-C16:0 CoA ⇌ CoA + 0.01 1ag3p_BS  (cytosol)

21. glycerol-3-phosphate acyltransferase (C12:0), EC 2.3.1.15
   Glycerol-3-phosphate + Dodecanoyl-ACP → ACP + 1-dodecanoyl-sn-glycerol 3-phosphate  (cytosol)

22. 1-tetradec-7-enoyl-sn-glycerol 3-phosphate O-acyltransferase (n-C14:1), EC 2.3.1.51
   Tetradecenoyl-ACP + 1-tetradec-7-enoyl-sn-glycerol 3-phosphate ⇌ ACP + 1,2-ditetradec-7-enoyl-sn-glycerol 3-phosphate  (cytosol)

23. 1-octadec-7-enoyl-sn-glycerol 3-phosphate O-acyltransferase (n-C18:1), EC 2.3.1.51
   Octadecenoyl-ACP + 1-octadec-11-enoyl-sn-glycerol 3-phosphate ⇌ ACP + 1,2-dioctadec-11-enoyl-sn-glycerol 3-phosphate  (cytosol)

24. glycerol-3-phosphate acyltransferase (C14:1), EC 2.3.1.15
   Glycerol-3-phosphate + Tetradecenoyl-ACP ⇌ ACP + 1-tetradec-7-enoyl-sn-glycerol 3-phosphate  (cytosol)

25. glycerol-3-phosphate acyltransferase (C18:1), EC 2.3.1.15
   Glycerol-3-phosphate + Octadecenoyl-ACP ⇌ ACP + 1-octadec-11-enoyl-sn-glycerol 3-phosphate  (cytosol)

26. Lysophospholipase L1 (2-acylglycerophosphotidate, n-C18:1) (periplasm), EC 3.1.1.5
   H2O + 1-octadec-11-enoyl-sn-glycerol 3-phosphate → H+ + Glycerol-3-phosphate + octadecenoate  (cytosol)

27. glycerol-3-phosphate acyltransferase (C14:0), EC 2.3.1.15
   Glycerol-3-phosphate + Myristoyl-ACP → ACP + 1-tetradecanoyl-sn-glycerol 3-phosphate  (cytosol)

28. 1-tetradecanoyl-sn-glycerol 3-phosphate O-acyltransferase (n-C14:0), EC 2.3.1.51
   Myristoyl-ACP + 1-tetradecanoyl-sn-glycerol 3-phosphate → ACP + 1,2-ditetradecanoyl-sn-glycerol 3-phosphate  (cytosol)

29. CDP-diacylglycerol synthetase (n-C14:0), EC 2.7.7.41
   CTP + 1,2-ditetradecanoyl-sn-glycerol 3-phosphate ⇌ PPi + CDP-1,2-ditetradecanoylglycerol  (cytosol)

30. Phosphatidylserine syntase (n-C14:0), EC 2.7.8.8
   L-Serine + CDP-1,2-ditetradecanoylglycerol → CMP + H+ + phosphatidylserine ditetradecanoyl  (cytosol)

31. Lysophospholipase L1 (2-acylglycerophosphotidate, n-C14:0) (periplasm), EC 3.1.1.5
   H2O + 1-tetradecanoyl-sn-glycerol 3-phosphate → H+ + Glycerol-3-phosphate + Myristic acid  (cytosol)

32. glycerol-3-phosphate acyltransferase (C16:0), EC 2.3.1.15
   Glycerol-3-phosphate + Palmitoyl-ACP → ACP + 1-hexadecanoyl-sn-glycerol 3-phosphate  (cytosol)

33. 1-hexadecanoyl-sn-glycerol 3-phosphate O-acyltransferase (n-C16:0), EC 2.3.1.51
   Palmitoyl-ACP + 1-hexadecanoyl-sn-glycerol 3-phosphate → ACP + 1,2-dihexadecanoyl-sn-glycerol 3-phosphate  (cytosol)

34. CDP-diacylglycerol synthetase (n-C16:0), EC 2.7.7.41
   CTP + 1,2-dihexadecanoyl-sn-glycerol 3-phosphate ⇌ PPi + CDP-1,2-dihexadecanoylglycerol  (cytosol)

35. Phosphatidylserine syntase (n-C16:0), EC 2.7.8.8
   L-Serine + CDP-1,2-dihexadecanoylglycerol → CMP + H+ + phosphatidylserine dihexadecanoyl  (cytosol)

36. Lysophospholipase L1 (2-acylglycerophosphotidate, n-C16:0) (periplasm), EC 3.1.1.5
   H2O + 1-hexadecanoyl-sn-glycerol 3-phosphate → H+ + Glycerol-3-phosphate + Palmitate  (cytosol)

37. glycerol-3-phosphate acyltransferase (C16:1), EC 2.3.1.15
   Glycerol-3-phosphate + Hexadecenoyl-ACP → ACP + 1-hexadec-9-enoyl-sn-glycerol 3-phosphate  (cytosol)

38. 1-hexadec-7-enoyl-sn-glycerol 3-phosphate O-acyltransferase (n-C16:1), EC 2.3.1.51
   Hexadecenoyl-ACP + 1-hexadec-9-enoyl-sn-glycerol 3-phosphate → ACP + 1,2-dihexadec-9-enoyl-sn-glycerol 3-phosphate  (cytosol)

39. CDP-diacylglycerol synthetase (n-C16:1), EC 2.7.7.41
   CTP + 1,2-dihexadec-9-enoyl-sn-glycerol 3-phosphate ⇌ PPi + CDP-1,2-dihexadec-9-enoylglycerol  (cytosol)

40. Phosphatidylserine syntase (n-C16:1), EC 2.7.8.8
   L-Serine + CDP-1,2-dihexadec-9-enoylglycerol → CMP + H+ + phosphatidylserine dihexadec-9-enoyl  (cytosol)

41. Lysophospholipase L1 (2-acylglycerophosphotidate, n-C16:1) (periplasm), EC 3.1.1.5
   H2O + 1-hexadec-9-enoyl-sn-glycerol 3-phosphate → H+ + Glycerol-3-phosphate + hexadecenoate  (cytosol)

42. glycerol-3-phosphate acyltransferase (C18:0), EC 2.3.1.15
   Glycerol-3-phosphate + Octadecanoyl-ACP → ACP + 1-octadecanoyl-sn-glycerol 3-phosphate  (cytosol)

43. 1-octadecanoyl-sn-glycerol 3-phosphate O-acyltransferase (n-C18:0), EC 2.3.1.51
   Octadecanoyl-ACP + 1-octadecanoyl-sn-glycerol 3-phosphate → ACP + 1,2-dioctadecanoyl-sn-glycerol 3-phosphate  (cytosol)

44. CDP-diacylglycerol synthetase (n-C18:0), EC 2.7.7.41
   CTP + 1,2-dioctadecanoyl-sn-glycerol 3-phosphate ⇌ PPi + CDP-1,2-dioctadecanoylglycerol  (cytosol)

45. Phosphatidylserine syntase (n-C18:0), EC 2.7.8.8
   L-Serine + CDP-1,2-dioctadecanoylglycerol → CMP + H+ + phosphatidylserine dioctadecanoyl  (cytosol)

46. Lysophospholipase L1 (2-acylglycerophosphotidate, n-C18:0) (periplasm), EC 3.1.1.5
   H2O + 1-octadecanoyl-sn-glycerol 3-phosphate → H+ + Glycerol-3-phosphate + ocdca  (cytosol)

47. palmitoyl-glycerol-3-phosphate O-acyltransferase, EC 2.3.1.15
   Glycerol-3-phosphate + Palmitoyl-CoA → CoA + 1-hexadecanoyl-sn-glycerol 3-phosphate  (cytosol)

48. palmitoyl-1-acylglycerol-3-phosphate O-acyltransferase, EC 2.3.1.51
   Palmitoyl-CoA + 1-hexadecanoyl-sn-glycerol 3-phosphate → CoA + 1,2-dihexadecanoyl-sn-glycerol 3-phosphate  (cytosol)

49. myristoyl-glycerol-3-phosphate O-acyltransferase, EC 2.3.1.15
   Glycerol-3-phosphate + Myristoyl-CoA → CoA + 1-tetradecanoyl-sn-glycerol 3-phosphate  (cytosol)

50. myristoyl-1-acylglycerol-3-phosphate O-acyltransferase, EC 2.3.1.51
   Myristoyl-CoA + 1-tetradecanoyl-sn-glycerol 3-phosphate → CoA + 1,2-ditetradecanoyl-sn-glycerol 3-phosphate  (cytosol)

51. isoheptadecanoyl-glycerol-3-phosphate O-acyltransferase, EC 2.3.1.15
   Glycerol-3-phosphate + fa11coa → CoA + 1-isoheptadecanoyl-sn-glycerol 3-phosphate  (cytosol)

52. isoheptadecanoyl-1-acylglycerol-3-phosphate O-acyltransferase, EC 2.3.1.51
   fa11coa + 1-isoheptadecanoyl-sn-glycerol 3-phosphate → CoA + 1,2-diisoheptadecanoyl-sn-glycerol 3-phosphate  (cytosol)

53. isoheptadecanoyl-phosphatidate cytidylyltransferase, EC 2.7.7.41
   CTP + 1,2-diisoheptadecanoyl-sn-glycerol 3-phosphate ⇌ PPi + CDP-1,2-diisoheptadecanoylglycerol  (cytosol)

54. isoheptadecanoyl-CDPdiacylglycerol-serine O-phosphatidyltransferase, EC 2.7.8.8
   L-Serine + CDP-1,2-diisoheptadecanoylglycerol → CMP + H+ + Diisoheptadecanoylphosphatidylserine  (cytosol)

55. anteisoheptadecanoyl-glycerol-3-phosphate O-acyltransferase, EC 2.3.1.15
   Glycerol-3-phosphate + fa12coa → CoA + 1-anteisoheptadecanoyl-sn-glycerol 3-phosphate  (cytosol)

56. anteisoheptadecanoyl-1-acylglycerol-3-phosphate O-acyltransferase, EC 2.3.1.51
   fa12coa + 1-anteisoheptadecanoyl-sn-glycerol 3-phosphate → CoA + 1,2-dianteisoheptadecanoyl-sn-glycerol 3-phosphate  (cytosol)

57. anteisoheptadecanoyl-phosphatidate cytidylyltransferase, EC 2.7.7.41
   CTP + 1,2-dianteisoheptadecanoyl-sn-glycerol 3-phosphate ⇌ PPi + CDP-1,2-dianteisoheptadecanoylglycerol  (cytosol)

58. anteisoheptadecanoyl-CDPdiacylglycerol-serine O-phosphatidyltransferase, EC 2.7.8.8
   L-Serine + CDP-1,2-dianteisoheptadecanoylglycerol → CMP + H+ + Dianteisoheptadecanoylphosphatidylserine  (cytosol)

59. isotetradecanoyl-glycerol-3-phosphate O-acyltransferase, EC 2.3.1.15
   Glycerol-3-phosphate + fa1coa → CoA + 1-isotetradecanoyl-sn-glycerol 3-phosphate  (cytosol)

60. isotetradecanoyl-1-acylglycerol-3-phosphate O-acyltransferase, EC 2.3.1.51
   fa1coa + 1-isotetradecanoyl-sn-glycerol 3-phosphate → CoA + 1,2-diisotetradecanoyl-sn-glycerol 3-phosphate  (cytosol)

61. isotetradecanoyl-phosphatidate cytidylyltransferase, EC 2.7.7.41
   CTP + 1,2-diisotetradecanoyl-sn-glycerol 3-phosphate ⇌ PPi + CDP-1,2-diisotetradecanoylglycerol  (cytosol)

62. isotetradecanoyl-CDPdiacylglycerol-serine O-phosphatidyltransferase, EC 2.7.8.8
   L-Serine + CDP-1,2-diisotetradecanoylglycerol → CMP + H+ + Diisotetradecanoylphosphatidylserine  (cytosol)

63. isopentadecanoyl-glycerol-3-phosphate O-acyltransferase, EC 2.3.1.15
   Glycerol-3-phosphate + fa3coa → CoA + 1-isopentadecanoyl-sn-glycerol 3-phosphate  (cytosol)

64. isopentadecanoyl-1-acylglycerol-3-phosphate O-acyltransferase, EC 2.3.1.51
   fa3coa + 1-isopentadecanoyl-sn-glycerol 3-phosphate → CoA + 1,2-diisopentadecanoyl-sn-glycerol 3-phosphate  (cytosol)

65. isopentadecanoyl-phosphatidate cytidylyltransferase, EC 2.7.7.41
   CTP + 1,2-diisopentadecanoyl-sn-glycerol 3-phosphate ⇌ PPi + CDP-1,2-diisopentadecanoylglycerol  (cytosol)

66. isopentadecanoyl-CDPdiacylglycerol-serine O-phosphatidyltransferase, EC 2.7.8.8
   L-Serine + CDP-1,2-diisopentadecanoylglycerol → CMP + H+ + Diisopentadecanoylphosphatidylserine  (cytosol)

67. anteisopentadecanoyl-glycerol-3-phosphate O-acyltransferase, EC 2.3.1.15
   Glycerol-3-phosphate + fa4coa → CoA + 1-anteisopentadecanoyl-sn-glycerol 3-phosphate  (cytosol)

68. anteisopentadecanoyl-1-acylglycerol-3-phosphate O-acyltransferase, EC 2.3.1.51
   fa4coa + 1-anteisopentadecanoyl-sn-glycerol 3-phosphate → CoA + 1,2-dianteisopentadecanoyl-sn-glycerol 3-phosphate  (cytosol)

69. anteisopentadecanoyl-phosphatidate cytidylyltransferase, EC 2.7.7.41
   CTP + 1,2-dianteisopentadecanoyl-sn-glycerol 3-phosphate ⇌ PPi + CDP-1,2-dianteisopentadecanoylglycerol  (cytosol)

70. anteisopentadecanoyl-CDPdiacylglycerol-serine O-phosphatidyltransferase, EC 2.7.8.8
   L-Serine + CDP-1,2-dianteisopentadecanoylglycerol → CMP + H+ + Dianteisopentadecanoylphosphatidylserine  (cytosol)

71. isohexadecanoyl-glycerol-3-phosphate O-acyltransferase, EC 2.3.1.15
   Glycerol-3-phosphate + fa6coa → CoA + 1-isohexadecanoyl-sn-glycerol 3-phosphate  (cytosol)

72. isohexadecanoyl-1-acylglycerol-3-phosphate O-acyltransferase, EC 2.3.1.51
   fa6coa + 1-isohexadecanoyl-sn-glycerol 3-phosphate → CoA + 1,2-diisohexadecanoyl-sn-glycerol 3-phosphate  (cytosol)

73. isohexadecanoyl-phosphatidate cytidylyltransferase, EC 2.7.7.41
   CTP + 1,2-diisohexadecanoyl-sn-glycerol 3-phosphate ⇌ PPi + CDP-1,2-diisohexadecanoylglycerol  (cytosol)

74. isohexadecanoyl-CDPdiacylglycerol-serine O-phosphatidyltransferase, EC 2.7.8.8
   L-Serine + CDP-1,2-diisohexadecanoylglycerol → CMP + H+ + Diisohexadecanoylphosphatidylserine  (cytosol)

75. fatty-acid-CoA ligase (octadecanoate transport via vectoral Co-A coupling), EC 6.2.1.3
   ATP + CoA + H+ + ocdca → PPi + AMP + strcoa  (cytosol)

76. stearoyl-1-acylglycerol-3-phosphate O-acyltransferase, EC 2.3.1.51
   strcoa + 1-octadecanoyl-sn-glycerol 3-phosphate → CoA + 1,2-dioctadecanoyl-sn-glycerol 3-phosphate  (cytosol)

77. fatty-acid-CoA ligase (hexadecenoate transport via vectoral Co-A coupling), EC 6.2.1.3
   ATP + CoA + H+ + hexadecenoate → PPi + AMP + Hexadecenoyl-CoA  (cytosol)

78. fatty-acid-CoA ligase (octadecenoate transport via vectoral Co-A coupling), EC 6.2.1.3
   ATP + CoA + H+ + octadecenoate → PPi + AMP + Octadecenoyl-CoA  (cytosol)

79. Lysophospholipase L1 (2-acylglycerophosphotidate, n-C14:1) (periplasm), EC 3.1.1.5
   H2O + 1-tetradec-7-enoyl-sn-glycerol 3-phosphate → H+ + Glycerol-3-phosphate + tetradecenoate  (cytosol)

80. fatty-acid-CoA ligase (tetradecenoate transport via vectoral Co-A coupling), EC 6.2.1.3
   ATP + CoA + H+ + tetradecenoate → PPi + AMP + Tetradecenoyl-CoA  (cytosol)

81. CDP-diacylglycerol synthetase (n-C18:1), EC 2.7.7.41
   CTP + 1,2-dioctadec-11-enoyl-sn-glycerol 3-phosphate ⇌ PPi + CDP-1,2-dioctadec-11-enoylglycerol  (cytosol)

82. Phosphatidylserine syntase (n-C18:1), EC 2.7.8.8
   L-Serine + CDP-1,2-dioctadec-11-enoylglycerol → CMP + H+ + phosphatidylserine dioctadec-11-enoyl  (cytosol)

83. CDP-diacylglycerol synthetase (n-C14:1), EC 2.7.7.41
   CTP + 1,2-ditetradec-7-enoyl-sn-glycerol 3-phosphate ⇌ PPi + CDP-1,2-ditetradec-7-enoylglycerol  (cytosol)

84. Phosphatidylserine syntase (n-C14:1), EC 2.7.8.8
   L-Serine + CDP-1,2-ditetradec-7-enoylglycerol → CMP + H+ + phosphatidylserine ditetradec-7-enoyl  (cytosol)

85. 1-tetradecanoyl-sn-glycerol 3-phosphate O-acyltransferase (n-C12:0), EC 2.3.1.51
   Dodecanoyl-ACP + 1-dodecanoyl-sn-glycerol 3-phosphate → ACP + 1,2-didodecanoyl-sn-glycerol 3-phosphate  (cytosol)

86. CDP-diacylglycerol synthetase (n-C12:0), EC 2.7.7.41
   CTP + 1,2-didodecanoyl-sn-glycerol 3-phosphate ⇌ PPi + CDP-1,2-didodecanoylglycerol  (cytosol)

87. Phosphatidylserine syntase (n-C12:0), EC 2.7.8.8
   L-Serine + CDP-1,2-didodecanoylglycerol → CMP + H+ + phosphatidylserine didodecanoyl  (cytosol)

88. Lysophospholipase L1 (2-acylglycerophosphotidate, n-C12:0) (periplasm), EC 3.1.1.5
   H2O + 1-dodecanoyl-sn-glycerol 3-phosphate → H+ + Glycerol-3-phosphate + ddca  (cytosol)

89. fatty-acid-CoA ligase (dodecanoate transport via vectoral Co-A coupling), EC 6.2.1.3
   ATP + CoA + H+ + ddca → PPi + AMP + Lauroyl-CoA  (cytosol)

90. fatty-acyl-CoA synthase (n-C14:0CoA), EC 2.3.1.86
   2 NADPH + 3 H+ + Malonyl-CoA + Lauroyl-CoA → H2O + 2 NADP + CoA + CO2 + Myristoyl-CoA  (cytosol)

91. fatty-acyl-CoA synthase (n-C16:0CoA), EC 2.3.1.86
   2 NADPH + 3 H+ + Malonyl-CoA + Myristoyl-CoA → H2O + 2 NADP + CoA + CO2 + Palmitoyl-CoA  (cytosol)

92. fatty-acyl-CoA synthase (n-C18:0CoA), EC 2.3.1.86
   2 NADPH + 3 H+ + Malonyl-CoA + Palmitoyl-CoA → H2O + 2 NADP + CoA + CO2 + strcoa  (cytosol)

93. D-Galactose:NAD+ 1-oxidoreductase, EC 1.1.1.21
   NADH + Dulcose → NAD + 3 H+ + Galactose  (cytosol)

94. aldose-1-epimerase, EC 5.1.3.3
   beta D-Galactose ⇌ Galactose  (cytosol)

95. D-Galactose:NADP+ 1-oxidoreductase, EC 1.1.1.21
   NADPH + Dulcose → NADP + 3 H+ + Galactose  (cytosol)

96. sn-Glycero-3-phospho-1-inositol glycerophosphohydrolase, EC 3.1.4.44, 3.1.4.46
   H2O + sn-glycero-3-Phospho-1-inositol → Glycerol-3-phosphate + L-Inositol  (cytosol)

97. 5-Methyltetrahyfrofolate:(acceptor) oxidoreductase, EC 1.5.1.20, 1.7.99.5
   5-10-Methylenetetrahydrofolate + FADH2 ⇌ FAD + 5-Methyltetrahydrofolate  (cytosol)

98. Cystathionine L-homocysteine-lyase (deaminating), EC 4.4.1.8
   H2O + Cystathionine ⇌ NH3 + Pyruvate + Homocysteine  (cytosol)

99. 2-Acetolactate pyruvate-lyase (carboxylating), EC 2.2.1.6
   TPP + ALCTT ⇌ Pyruvate + 2-Hydroxyethyl-ThPP  (cytosol)

100. Phosphoenolpyruvate:protein-L-histidine N-pros-phosphotransferase, EC 2.7.3.9
   Pyruvate + H+ + Protein N-pros-phosphohistidine → Phosphoenolpyruvate + Protein histidine  (cytosol)

101. CTP:pyruvate O2-phosphotransferase, EC 2.7.1.40
   Phosphoenolpyruvate + CDP → Pyruvate + CTP  (cytosol)

102. PDH2, EC 1.2.7.1
   CoA + Pyruvate + FMN + H+ → CO2 + Acetyl-CoA + FMNH2  (cytosol)

103. Acetyl-CoA:kanamycin-B N6'-acetyltransferase, EC 2.3.1.82
   Acetyl-CoA + Bekanamycin → CoA + H+ + N6'-Acetylkanamycin-B  (cytosol)

104. Spermidine acetyltransferase (N8), EC 2.3.1.57
   Acetyl-CoA + Spermidine → CoA + H+ + N8-Acetylspermidine  (cytosol)

105. fatty acyl-CoA synthase (n-C8:0CoA), lumped reaction, EC 2.3.1.86
   6 NADPH + Acetyl-CoA + 9 H+ + 3 Malonyl-CoA → 3 H2O + 6 NADP + 3 CoA + 3 CO2 + Octanoyl-CoA  (cytosol)

106. fatty acyl-CoA synthase (n-C10:0CoA), EC 2.3.1.86
   2 NADPH + 3 H+ + Malonyl-CoA + Octanoyl-CoA → H2O + 2 NADP + CoA + CO2 + Decanoyl-CoA  (cytosol)

107. fatty-acyl-CoA synthase (n-C12:0CoA), EC 2.3.1.86
   2 NADPH + 3 H+ + Malonyl-CoA + Decanoyl-CoA → H2O + 2 NADP + CoA + CO2 + Lauroyl-CoA  (cytosol)

108. Spermidine acetyltransferase (spermine), EC 2.3.1.57
   2 Acetyl-CoA + Spermine → 2 CoA + 2 H+ + N1,N12-Diacetylspermine  (cytosol)

109. acetyl-CoA:phosphinothricin N-acetyltransferase, EC 2.3.1.183
   Acetyl-CoA + Phosphinothricin ⇌ CoA + N-Acetylphinothricin  (cytosol)

110. TMDSf, EC 2.1.1.45
   5-10-Methylenetetrahydrofolate + dUMP + FMNH2 ⇌ FMN + Tetrahydrofolate + dTMP  (cytosol)

111. 4-oxalcitromalate aldolase, EC 4.1.3.17
   4-oxalcitromalate ⇌ Pyruvate + Oxaloacetate  (cytosol)

112. Hypothetical enzyme
   H2O + Pyruvate + Glyceraldehyde3-phosphate → Phosphate + CO2 + 1-Deoxy-D-xylulose  (cytosol)

113. thiazole synthesis from xylulose
   L-Tyrosine + L-Cysteine + 1-Deoxy-D-xylulose → H2O + CO2 + NH3 + Pyruvate + 2 H+ + 4-Methyl-5--2-hydroxyethyl-thiazole + 4-Hydroxy-benzylalcohol  (cytosol)

114. rxn90004, EC 2.7.1.40
   Pyruvate + dCTP ⇌ Phosphoenolpyruvate + dCDP  (cytosol)

115. UTP:pyruvate O2-phosphotransferase, EC 2.7.1.40
   UDP + Phosphoenolpyruvate → Pyruvate + UTP  (cytosol)

116. rxn90005, EC 2.7.1.40
   Pyruvate + TTP ⇌ Phosphoenolpyruvate + dTDP  (cytosol)

117. ITP:pyruvate O2-phosphotransferase, EC 2.7.1.40
   Phosphoenolpyruvate + IDP → Pyruvate + ITP  (cytosol)

118. ITP:Sedoheptulose 7-phosphate 1-phosphotransferase, EC 2.7.1.11
   ITP + Sedoheptulose7-phosphate → IDP + Sedoheptulose 1,7-bisphosphate  (cytosol)

119. adentylate kinase (ITP), EC 2.7.4.3
   AMP + ITP ⇌ ADP + IDP  (cytosol)

120. UDP-N-acetylglucosamine diphosphorylase, EC 2.7.7.23
   UTP + N-Acetyl-D-glucosamine1-phosphate ⇌ PPi + UDP-N-acetyl-D-galactosamine  (cytosol)

121. 4-hydroxy-benzyl-alcohol dehydrogenase
   NAD + 4-Hydroxy-benzylalcohol ⇌ NADH + H+ + p-Hydroxybenzaldehyde  (cytosol)

122. ribonucleoside-triphosphate reductase (CTP) (flavodoxin)
   CTP + flavodoxin (reduced) ⇌ H2O + dCTP + flavodoxin (oxidized)  (cytosol)

123. flavodoxin reductase (NADPH), EC 1.18.1.2
   NADPH + H+ + flavodoxin (oxidized) ⇌ NADP + flavodoxin (reduced)  (cytosol)

124. ribonucleoside-triphosphate reductase (ATP) (flavodoxin)
   ATP + flavodoxin (reduced) ⇌ H2O + dATP + flavodoxin (oxidized)  (cytosol)

125. rxn90003, EC 2.7.2.3
   H+ + dATP + 3-Phosphoglycerate ⇌ dADP + 1,3-Bisphospho-D-glycerate  (cytosol)

126. rxn90002, EC 2.7.2.3
   H+ + 3-Phosphoglycerate + dGTP ⇌ 1,3-Bisphospho-D-glycerate + dGDP  (cytosol)

127. mevalonate kinase (ctp), EC 2.7.1.36
   CTP + Mevalonic acid → CDP + 5-phosphomevalonate  (cytosol)

128. phosphopantothenate-cysteine ligase, EC 6.3.2.5
   CTP + L-Cysteine + 4-phosphopantothenate → Phosphate + H+ + CDP + (R)-4'-Phosphopantothenoyl-L-cysteine  (cytosol)

129. (S)-2-Aceto-2-hydroxybutanoate pyruvate-lyase (carboxylating), EC 2.2.1.6
   2-Oxobutyrate + 2-Hydroxyethyl-ThPP → TPP + 2-Aceto-2-hydroxybutanoate  (cytosol)

130. D-xylulose-5-phosphate:thiamin diphosphate, EC 2.2.1.1, 2.2.1.3
   TPP + D-Xylulose5-phosphate ⇌ Glyceraldehyde3-phosphate + 2-(1,2-Dihydroxyethyl)-TPP  (cytosol)

131. D-Sedoheptulose-7-phosphate:thiamin diphosphate, EC 2.2.1.1
   TPP + Sedoheptulose7-phosphate ⇌ ribose-5-phosphate + 2-(1,2-Dihydroxyethyl)-TPP  (cytosol)

132. S-(5-deoxy-D-ribos-5-yl)-L-homocysteine homocysteine-lyase, EC 4.4.1.21
   H2O + S-Ribosylhomocysteine → D-Ribose + Homocysteine  (cytosol)

133. N-D-ribosylpurine ribohydrolase, EC 3.2.2.1
   H2O + Nebularine ⇌ D-Ribose + Purine  (cytosol)

134. Purine nucleoside:orthophosphate ribosyltransferase, EC 2.4.2.1
   Phosphate + H+ + Nebularine ⇌ Purine + Ribose 1-phosphate  (cytosol)

135. citrate hydro-lyase, EC 4.2.1.3
   Citrate ⇌ Isocitrate  (cytosol)

136. Lactose 6-phosphate galactohydrolase, EC 3.2.1.23
   H2O + Lactose-6-phosphate → Phosphate + H+ + LACT  (cytosol)

137. Lactose galactohydrolase, EC 3.2.1.108, 3.2.1.23
   H2O + LACT → D-Glucose + Galactose  (cytosol)

138. butanoate:NAD+ delta2-oxidoreductase, EC 1.3.1.31
   NADH + H+ + 2-Butenoate → NAD + Butyrate  (cytosol)

139. (R,R)-Tartrate carboxy-lyase, EC 4.1.1.73
   H+ + Tartrate → CO2 + Glycerate  (cytosol)

140. 3-Hydroxy-2-methylpropanoate:NAD+ oxidoreductase, EC 1.1.1.31, 1.1.1.35
   NADH + H+ + 3-Oxo-2-methylpropanoate → NAD + 3-Hydroxyisobutyrate  (cytosol)

141. succinyl-CoA:3-hydroxy-3-methylglutarate CoA-transferase, EC 2.8.3.13
   Succinyl-CoA + Meglutol ⇌ Succinate + HMG-CoA  (cytosol)

142. ATP:streptomycin 3''-adenylyltransferase, EC 2.7.7.47
   ATP + Streptomycin → PPi + 3''-Adenylylstreptomycin  (cytosol)

143. Shikimate:NADP+ 5-oxidoreductase, EC 1.1.1.25
   NADPH + H+ + 5-Dehydroshikimate → NADP + Shikimate  (cytosol)

144. Allantoin amidohydrolase, EC 3.5.2.5
   H2O + Allantoin → H+ + Allantoate  (cytosol)

145. L-Arabinono-1,5-lactone lactonohydrolase, EC 3.1.1.17
   H2O + L-Arabinono-1,5-lactone → H+ + L-Arabinonate  (cytosol)

146. Lactaldehyde:NAD+ 1-oxidoreductase, EC 1.1.1.21
   NADH + H+ + 2-Oxopropanal → NAD + Lactaldehyde  (cytosol)

147. Propane-1,2-diol:NAD+ 1-oxidoreductase, EC 1.1.1.21
   NADPH + H+ + Lactaldehyde → NADP + 1,2-Propanediol  (cytosol)

148. Glutaryl-CoA:dihydrolipoamide S-succinyltransferase, EC 2.3.1.61
   Glutaryl-CoA + Dihydrolipoamide ⇌ CoA + S-Glutaryldihydrolipoamide  (cytosol)

149. 5alpha-cholestan-3-one:NADP+ delta7-oxidoreductase, EC 1.3.1.22
   NADPH + H+ + Cholestenone → NADP + 5alpha-Cholestan-3-one  (cytosol)

150. (R)-10-Hydroxystearate 10-hydro-lyase, EC 4.2.1.53
   H2O + Oleate → (R)-10-Hydroxystearate  (cytosol)

151. dTDPglucose 4-epimerase, EC 5.1.3.2
   dTDPglucose ⇌ dTDP-galactose  (cytosol)

152. 3'-Ribonucleotide phosphohydrolase, EC 3.1.3.6
   H2O + 3'-Ribonucleotide → Phosphate + H+ + Ribonucleoside  (cytosol)

153. Nucleoside-2',3'-cyclic-phosphate 3'-nucleotidohydrolase, EC 3.1.4.16
   H2O + 2',3'-Cyclic nucleotide → Nucleoside 3'-phosphate  (cytosol)

154. Galactosylglycerol galactohydrolase, EC 3.2.1.23
   H2O + Galactosylglycerol → Glycerol + Galactose  (cytosol)

155. (S,S)-Butane-2,3-diol:NAD+ oxidoreductase, EC 1.1.1.76
   NAD + (S,S)-2,3-Butanediol ⇌ NADH + H+ + (S)-Acetoin  (cytosol)

156. Digalactosylceramide galactohydrolase, EC 3.2.1.22
   H2O + Digalactosylceramide → Galactose + Cerebroside  (cytosol)

157. N-Acetylmuramoyl-Ala amidohydrolase, EC 3.5.1.28
   H2O + N-Acetylmuramoyl-Ala ⇌ L-Alanine + N-Acetyl-D-muramoate  (cytosol)

158. N-Acetylmuramoyl-Ala amidohydrolase, EC 3.5.1.28
   H2O + N-Acetylmuramoyl-Ala ⇌ L-Alanine + N-Acetylmuramate  (cytosol)

159. Trihexosylceramide N-acetylhexosaminohydrolase, EC 3.2.1.52
   H2O + Globoside → N-Acetyl-D-chondrosamine + Trihexosylceramide  (cytosol)

160. (S)-4-Amino-5-oxopentanoate:NADP+ 5-oxidoreductase, EC 1.2.1.41
   NADP + Phosphate + L-Glutamate1-semialdehyde ⇌ NADPH + L-Glutamyl 1-phosphate  (cytosol)

161. Androstan-3alpha,17beta-diol:NAD+ oxidoreductase, EC 1.1.1.53
   NADH + H+ + Androstanolone → NAD + Androstan-3alpha,17beta-diol  (cytosol)

162. Glycodeoxycholate amidohydrolase, EC 3.5.1.24
   H2O + Glycodeoxycholate ⇌ Glycine + Deoxycholate  (cytosol)

163. Taurodeoxycholate amidohydrolase, EC 3.5.1.24
   H2O + Taurodeoxycholate ⇌ Taurine + Deoxycholate  (cytosol)

164. 1-(1-Alkenyl)-sn-glycero-3-phosphocholine acylhydrolase, EC 3.1.1.5
   H2O + 1-Alkenylglycerophosphocholine → H+ + Glycerophosphocholine + Alkenate  (cytosol)

165. GDP-L-fucose:beta-D-galactosyl-N-acetyl-D-glucosaminyl-R, EC 2.4.1.65
   GDP-L-fucose + 1,3-beta-D-Galactosyl-N-acetyl-D-glucosaminyl-R ⇌ GDP + 1,3-beta-D-Galactosyl-(alpha-1,4-L-fucosyl)-N-acetyl-D-glucosaminyl- R  (cytosol)

166. ATP:L-methione S-adenosyltransferase, EC 2.5.1.6
   H2O + ATP + Selenomethionine ⇌ Phosphate + PPi + Se-Adenosylselenomethionine  (cytosol)

167. rxn03282, EC 1.1.1.1
   NAD + 5beta-Cholestane-3alpha,7alpha,26-triol ⇌ NADH + H+ + 3alpha,7alpha-Dihydroxy-5beta-cholestan-26-al  (cytosol)

168. Se-Adenosylselenohomocysteine hydrolase, EC 3.3.1.1
   H2O + Se-Adenosylselenohomocysteine ⇌ Adenosine + Selenohomocysteine  (cytosol)

169. Bilirubin beta-diglucuronide glucuronosohydrolase, EC 3.2.1.31
   2 H2O + 4 H+ + Bilirubin-bisglucuronoside → 2 Glucuronate + D-Urobilinogen  (cytosol)

170. Bilirubin beta-diglucuronide glucuronosohydrolase, EC 1.-.-.-, 3.2.1.31
   2 H2O + 6 H+ + Bilirubin-bisglucuronoside + Donor ⇌ 2 Glucuronate + D-Urobilinogen + Oxidized donor  (cytosol)

171. Undecaprenyl-diphospho-N-acetylmuramoyl-(N-acetylglucosamine)-, EC 6.3.1.2
   ATP + NH3 + Undecaprenyl-diphospho-N-acetylmuramoyl-(N-acetylglucosamine)-L-alanyl-D-glutamyl-L-lysyl-D-alanyl-D-alanine → ADP + Phosphate + H+ + Undecaprenyl-diphospho-N-acetylmuramoyl-(N-acetylglucosamine)-L-alanyl-D-glutaminyl-L-lysyl-D-alanyl-D-alanine  (cytosol)

172. Undecaprenyl-diphospho-N-acetylmuramoyl-(N-acetylglucosamine)-, EC 6.3.1.2
   ATP + NH3 + Undecaprenyl-diphospho-N-acetylmuramoyl--N-acetylglucosamine-L-ala-D-glu-meso-2-6-diaminopimeloyl-D-ala-D-ala → ADP + Phosphate + H+ + Undecaprenyl-diphospho-N-acetylmuramoyl-(N-acetylglucosamine)-L-alanyl-D-glutaminyl-meso-2,6-diaminopimeloyl-D-alanyl-D-alanine  (cytosol)

173. Gal-beta1->3GalNAc-beta1->4Gal-beta1->4Glc-beta1->1'Cer, EC 3.2.1.23
   H2O + GA1 → Galactose + GA2  (cytosol)

174. beta-D-Galactosyl-1,4-beta-D-glucosylceramide, EC 3.2.1.52
   H2O + GA2 → N-Acetyl-D-chondrosamine + LacCer  (cytosol)

175. Acylneuraminyl hydrolase, EC 3.2.1.18
   H2O + GQ1 → Neu5Ac + GT1b  (cytosol)

176. rxn03467, EC 3.2.1.18
   H2O + GT1b → Neu5Ac + GD1b  (cytosol)

177. rxn03548, EC 1.1.1.1
   trans-3-Chloro-2-propene-1-ol → 2 H+ + 3-Chloroallyl aldehyde  (cytosol)

178. rxn03549, EC 1.1.1.1
   cis-3-Chloro-2-propene-1-ol → 2 H+ + 3-Chloroallyl aldehyde  (cytosol)

179. beta-D-Galactopyranosyl-(13)-N-acetyl-D-hexosamine:phosphate, EC 2.4.1.211
   Phosphate + H+ + Lacto-N-biose ⇌ N-Acetyl-D-glucosamine + D-Galactose 1-phosphate  (cytosol)

180. D-galactose 1-phosphatase, EC 3.1.3.10
   H2O + D-Galactose 1-phosphate → Phosphate + H+ + Galactose  (cytosol)

181. trans-hexaprenyltranstransferase, EC 2.5.1.30
   Isopentenyldiphosphate + all-trans-Hexaprenyl diphosphate → PPi + all-trans-Heptaprenyl diphosphate  (cytosol)

182. rxn12008, EC 2.5.1.-
   Isopentenyldiphosphate + all-trans-Heptaprenyl diphosphate → PPi + Farnesylfarnesylgeraniol  (cytosol)

183. (E)-octaprenyl-diphosphate:isopentenyl-diphosphate, EC 2.5.1.11
   Isopentenyldiphosphate + Farnesylfarnesylgeraniol → PPi + Solanesyl diphosphate  (cytosol)

184. (E)-nonaprenyl-diphosphate:isopentenyl-diphosphatenonaprenyltranstransferase, EC 2.5.1.-
   Isopentenyldiphosphate + Solanesyl diphosphate → PPi + all trans Decaprenyl diphosphate  (cytosol)

185. di-trans,poly-cis-decaprenyl-diphosphate:isopentenyl-diphosphate, EC 2.5.1.31
   Isopentenyldiphosphate + all trans Decaprenyl diphosphate → PPi + Bactoprenyl diphosphate  (cytosol)

186. murein polymerizing transglycosylase 2 (three linked units)
   Undecaprenyl-diphospho-N-acetylmuramoyl--N-acetylglucosamine-L-ala-D-glu-meso-2-6-diaminopimeloyl-D-ala-D-ala + two linked disacharide pentapeptide murein units (uncrosslinked, middle of chain) ⇌ Bactoprenyl diphosphate + three linked disacharide pentapeptide murein units (uncrosslinked, middle of chain)  (cytosol)

187. murein crosslinking transpeptidase 1A:(A2pm->D-ala) (periplasm)
   three linked disacharide pentapeptide murein units (uncrosslinked, middle of chain) ⇌ 2 D-Alanine + three disacharide linked murein units (pentapeptide crosslinked tetrapeptide (A2pm->D-ala) tetrapeptide corsslinked tetrapeptide (A2pm->D-ala)) (middle of chain)  (cytosol)